MapMan bin: Coenzyme metabolism > NAD/NADP biosynthesis > Preiss-Handler salvage pathway
Species: Oryza sativa Japonica Group
Database: MapMan bin assignment (MapMan store resource 541)
Identifier: 7.9.2
Parent bin: Coenzyme metabolism > NAD/NADP biosynthesis
Child terms with annotated genes: Coenzyme metabolism > NAD/NADP biosynthesis > Preiss-Handler salvage pathway > nicotinamidase (NIC) (2); Coenzyme metabolism > NAD/NADP biosynthesis > Preiss-Handler salvage pathway > nicotinate phosphoribosyltransferase (NAPRT) (2)

Coenzyme metabolism > NAD/NADP biosynthesis > Preiss-Handler salvage pathway > nicotinamidase (NIC) (2):
LOC4329929, LOC107277663

Coenzyme metabolism > NAD/NADP biosynthesis > Preiss-Handler salvage pathway > nicotinate phosphoribosyltransferase (NAPRT) (2):
- LOC4334711 (nicotinate phosphoribosyltransferase 1)
- LOC4335862 (nicotinate phosphoribosyltransferase 2)
